# RNA biosynthesis > RNA polymerase II-dependent transcription > transcription termination

Organism: Lotus japonicus
Source: MapMan bin assignment (PLAZA 5.0)

RNA biosynthesis > RNA polymerase II-dependent transcription > transcription termination > R-loop removal (10):
Lj6g0009713, Lj3g0018910, Lj5g0016076, Lj3g0012210, Lj5g0011614, Lj3g0013174, Lj4g0013371, LjContig00222g0017140, Lj4g0014493, Lj2g0005228

Identifier: 15.3.6
Parent bin: RNA biosynthesis > RNA polymerase II-dependent transcription
Child terms with annotated genes: RNA biosynthesis > RNA polymerase II-dependent transcription > transcription termination > R-loop removal (10)
